A KEGG organism pathway
Organism: Lynx rufus (bobcat) (Eukaryotes > Animals > Mammals > Carnivora)
Derived from the reference map by orthology, which does not show that the pathway is active here.

Interactions and regulation (reference wiring, genes placed by orthology)
- Key: -> activation, -| inhibition, => induced expression, =| repressed expression, --- binding, -+- dissociation, ..> indirect effect, -/- lost interaction, ... state change.
- CACNA1G/CACNA1H/CACNA1I is linked to TRPC1/TRPC4/TRPC5 (relation type not given)
- GABBR2/GABBR1 is linked to KCNJ11 group (KCNJ11, KCNJ3, KCNJ6, KCNJ9, KCNJ5) (relation type not given)
- Estradiol-17beta is linked to KISS1 (relation type not given)
- KISS1 is linked to KISS1R (relation type not given)
- KISS1R is linked to GNA11/124528694 [GNAQ], PIK3R3 group (PIK3R3, PIK3R1, PIK3R2, PIK3CD, PIK3CB, PIK3CA) and ARRB1/ARRB2 (relation type not given)
- GNA11/124528694 [GNAQ] is linked to PLCB4 group (PLCB4, PLCB1, PLCB3, PLCB2) (relation type not given)
- PLCB4 group is linked to Diacylglycerol and D-myo-Inositol 1,4,5-trisphosphate (relation type not given)
- Diacylglycerol is linked to PRKCA/PRKCB/PRKCG, TRPC1/TRPC4/TRPC5 and KCNJ11 group (relation type not given)
- PRKCA/PRKCB/PRKCG is linked to HRAS/KRAS/NRAS and KCNN1 group (KCNN1, KCNN2, KCNN3, KCNN4) (relation type not given)
- HRAS/KRAS/NRAS is linked to RAF1 (relation type not given)
- RAF1 is linked to MAP2K1/MAP2K2 (relation type not given)
- MAP2K1/MAP2K2 is linked to MAPK3/MAPK1 (relation type not given)
- D-myo-Inositol 1,4,5-trisphosphate is linked to ITPR1/ITPR2/ITPR3 (relation type not given)
- ITPR1/ITPR2/ITPR3 is linked to Calcium cation (relation type not given)
- Calcium cation is linked to PRKCA/PRKCB/PRKCG (relation type not given)
- ARRB1/ARRB2 is linked to MAPK3/MAPK1 (relation type not given)
- PIK3R3 group is linked to AKT3/AKT2/AKT1 (relation type not given)
- Testosterone is linked to KISS1 (relation type not given)
- Estradiol-17beta is linked to ESR2 and GPER1 (relation type not given)
- ESR2 is linked to CACNA1G, CACNA1H and CACNA1I (relation type not given)

Genes
- PIK3CD (124514827): phosphatidylinositol-4,5-bisphosphate 3-kinase catalytic subunit alpha/beta/delta [K00922; EC 2.7.1.153]
- PIK3CB (124525968): phosphatidylinositol-4,5-bisphosphate 3-kinase catalytic subunit alpha/beta/delta [K00922; EC 2.7.1.153]
- PIK3CA (124527077): phosphatidylinositol-4,5-bisphosphate 3-kinase catalytic subunit alpha/beta/delta [K00922; EC 2.7.1.153]
- PIK3R3 (124514527): phosphoinositide-3-kinase regulatory subunit alpha/beta/delta [K02649]
- PIK3R1 (124517840): phosphoinositide-3-kinase regulatory subunit alpha/beta/delta [K02649]
- PIK3R2 (124523730): phosphoinositide-3-kinase regulatory subunit alpha/beta/delta [K02649]
- PRKCA (124513500): protein kinase C alpha type isoform X1 [K02677; EC 2.7.11.13]
- HRAS (124527565): GTPase HRas [K02833]
- GPER1 (124519124): G-protein coupled estrogen receptor 1 [K04246]
- RAF1 (124523760): RAF proto-oncogene serine/threonine-protein kinase isoform X1 [K04366; EC 2.7.11.1]
- MAP2K1 (124508471): dual specificity mitogen-activated protein kinase kinase 1 [K04368; EC 2.7.12.2]
- MAP2K2 (124524782): dual specificity mitogen-activated protein kinase kinase 2 isoform X1 [K04369; EC 2.7.12.2]
- MAPK3 (124517731): mitogen-activated protein kinase 3 isoform X1 [K04371; EC 2.7.11.24]
- MAPK1 (124519861): mitogen-activated protein kinase 1 [K04371; EC 2.7.11.24]
- ARRB1 (124505780): beta-arrestin [K04439]
- ARRB2 (124519477): beta-arrestin [K04439]
- AKT3 (124510270): RAC-gamma serine/threonine-protein kinase isoform X1 [K04456; EC 2.7.11.1]
- AKT2 (124511119): RAC-beta serine/threonine-protein kinase [K04456; EC 2.7.11.1]
- AKT1 (124512474): RAC-alpha serine/threonine-protein kinase [K04456; EC 2.7.11.1]
- GABBR2 (124502272): gamma-aminobutyric acid type B receptor subunit 2 [K04615]
- GABBR1 (124528989): gamma-aminobutyric acid type B receptor subunit 1 [K04615]
- 124528694: guanine nucleotide-binding protein G(q) subunit alpha [K04634]
- GNA11 (124524235): guanine nucleotide-binding protein subunit alpha-11 [K04635]
- CACNA1C (124501399): voltage-dependent calcium channel L type alpha-1C [K04850]
- CACNA1D (124522821): voltage-dependent calcium channel L type alpha-1D [K04851]
- CACNA1F (124509536): voltage-dependent calcium channel L type alpha-1F [K04853]
- CACNA1G (124512871): voltage-dependent calcium channel T type alpha-1G [K04854]
- CACNA1H (124525517): voltage-dependent calcium channel T type alpha-1H [K04855]
- CACNA1I (124501631): voltage-dependent calcium channel T type alpha-1I [K04856]
- CACNA1S (124510409): voltage-dependent calcium channel L type alpha-1S [K04857]
- KCNN1 (124524070): potassium intermediate/small conductance calcium-activated channel subfamily N member 1 [K04942]
- KCNN2 (124521591): small conductance calcium-activated potassium channel protein 2 [K04943]
- KCNN3 (124521860): potassium intermediate/small conductance calcium-activated channel subfamily N member 3 [K04944]
- KCNN4 (124511054): potassium intermediate/small conductance calcium-activated channel subfamily N member 4 [K04945]
- HCN1 (124507400): hyperpolarization activated cyclic nucleotide-gated potassium channel 1 [K04954]
- HCN2 (124527654): hyperpolarization activated cyclic nucleotide-gated potassium channel 2 [K04955]
- HCN3 (124521871): hyperpolarization activated cyclic nucleotide-gated potassium channel 3 [K04956]
- ITPR1 (124522957): inositol 1,4,5-triphosphate receptor type 1 [K04958]
- ITPR2 (124501326): inositol 1,4,5-triphosphate receptor type 2 [K04959]
- ITPR3 (124528059): inositol 1,4,5-triphosphate receptor type 3 [K04960]
- TRPC1 (124526885): short transient receptor potential channel 1 isoform X1 [K04964]
- TRPC4 (124510242): short transient receptor potential channel 4 isoform X1 [K04967]
- TRPC5 (124514012): short transient receptor potential channel 5 [K04968]
- KCNJ3 (124516578): G protein-activated inward rectifier potassium channel 1 [K04997]
- KCNJ5 (124505372): G protein-activated inward rectifier potassium channel 4 [K04999]
- KCNJ6 (124527316): G protein-activated inward rectifier potassium channel 2 [K05000]
- KCNJ9 (124521864): G protein-activated inward rectifier potassium channel 3 [K05002]
- KCNJ11 (124506411): potassium inwardly-rectifying channel subfamily J member 11 [K05004]
- PLCB4 (124503791): phosphatidylinositol phospholipase C, beta [K05858; EC 3.1.4.11]
- PLCB1 (124503878): phosphatidylinositol phospholipase C, beta [K05858; EC 3.1.4.11]
- PLCB3 (124505119): phosphatidylinositol phospholipase C, beta [K05858; EC 3.1.4.11]
- PLCB2 (124508712): phosphatidylinositol phospholipase C, beta [K05858; EC 3.1.4.11]
- SPP1 (124520333): secreted phosphoprotein 1 [K06250]
- KRAS (124502703): GTPase KRas [K07827]
- NRAS (124516245): GTPase NRas [K07828]
- KISS1R (124527650): KISS1 receptor [K08374]
- LHB (124510923): lutropin subunit beta [K08521]
- CGA (124528957): glycoprotein hormones alpha chain [K08522]
- ESR2 (124512326): estrogen receptor beta isoform X1 [K08551]
- PRKCB (124517730): protein kinase C beta type isoform X1 [K19662; EC 2.7.11.13]
- PRKCG (124527789): protein kinase C gamma type [K19663; EC 2.7.11.13]
- KISS1 (124509808): metastasis-suppressor KiSS-1 [K23140]

This pathway is GnRH secretion - Lynx rufus (bobcat).
KEGG pathway lruf04929
Class: Organismal Systems > Endocrine system

Hypothalamic gonadotropin-releasing hormone (GnRH) neurons are key regulators of reproduction. They release GnRH into the portal circulation. In turn, GnRH stimulates the pituitary gland to secrete follicle-stimulating hormone and luteinizing hormone (LH) to regulate gonadal functions. Gonadal steroids provide feedback to regulate GnRH release. GnRH neurons express the kisspeptin receptor, GPR 54, and kisspeptins potently stimulate the release of GnRH by depolarising and inducing sustained action potential firing in GnRH neurons. It is also demonstrated that Kisspeptin-GPR54 system positively regulates the GnRH expression  with a time course consistent with activation of Akt and MAP kinase signaling pathways.
